A KEGG organism pathway
Organism: Flammeovirga sp. MY04 (Prokaryotes > Bacteria > Bacteroidota > Flammeovirga)
Genes are placed on KEGG's reference pathway by orthology. The organism may not use every step.

## Reaction sequence 1 (genes listed for only part of it)
1. Geranylgeranyl diphosphate => Prephytoene diphosphate. 2 Geranylgeranyl diphosphate <=> Diphosphate + Prephytoene diphosphate (R02065, EC 2.5.1.32). Catalysed by 15-cis-phytoene synthase: MY04_1515.
2. Prephytoene diphosphate => 15-cis-Phytoene. Prephytoene diphosphate <=> Diphosphate + 15-cis-Phytoene (R04218, EC 2.5.1.32). Catalysed by 15-cis-phytoene synthase: MY04_1515.
3. 15-cis-Phytoene => 15,9'-dicis-Phytofluene. Reaction R09653. No gene is listed for this step.
4. 15,9'-dicis-Phytofluene => 9,15,9'-tricis-zeta-Carotene. Reaction R09654. No gene is listed for this step.
5. 9,15,9'-tricis-zeta-Carotene => 9,9'-dicis-zeta-Carotene. Reaction R09655. No gene is listed for this step.
6. 9,9'-dicis-zeta-Carotene => 7,9,9'-tricis-Neurosporene. Reaction R09656. No gene is listed for this step.
7. 7,9,9'-tricis-Neurosporene => 7,9,7',9'-tetracis-Lycopene. Reaction R09658. No gene is listed for this step.
8. 7,9,7',9'-tetracis-Lycopene => Lycopene. Reaction R07512. No gene is listed for this step.
9. From the product of step 2: 15-cis-Phytoene => all-trans-Phytofluene. 15-cis-Phytoene + Acceptor <=> all-trans-Phytofluene + Reduced acceptor (R09692, EC 1.3.99.28, 1.3.99.29, 1.3.99.31). Catalysed by phytoene desaturase: crtI (MY04_1516).
10. all-trans-Phytofluene => all-trans-zeta-Carotene. all-trans-Phytofluene + Acceptor <=> all-trans-zeta-Carotene + Reduced acceptor (R04787, EC 1.3.99.28, 1.3.99.29, 1.3.99.31). Catalysed by phytoene desaturase: crtI.
11. all-trans-zeta-Carotene => all-trans-Neurosporene. all-trans-zeta-Carotene + Reduced acceptor + Oxygen <=> all-trans-Neurosporene + 2 H2O + Acceptor (R04798, EC 1.3.99.26, 1.3.99.28, 1.3.99.31). Catalysed by phytoene desaturase: crtI.
12. all-trans-Neurosporene => Lycopene. all-trans-Neurosporene + Reduced acceptor + Oxygen <=> Lycopene + Acceptor + 2 H2O (R04800, EC 1.3.99.26, 1.3.99.31). Catalysed by phytoene desaturase: crtI.

## Reaction sequence 2 (genes listed for only part of it)
1. Lycopene => gamma-Carotene. Reaction R05341. No gene is listed for this step.
2. gamma-Carotene => beta-Carotene. Reaction R03824. No gene is listed for this step.
3. beta-Carotene => beta-Cryptoxanthin. beta-Carotene + 2 Reduced ferredoxin + H+ + Oxygen <=> beta-Cryptoxanthin + 2 Oxidized ferredoxin + H2O (R07558, EC 1.14.15.24). Catalysed by beta-carotene 3-hydroxylase: MY04_1511.
4. beta-Cryptoxanthin => Zeaxanthin. beta-Cryptoxanthin + 2 Reduced ferredoxin + H+ + Oxygen <=> Zeaxanthin + 2 Oxidized ferredoxin + H2O (R07559, EC 1.14.15.24). Catalysed by beta-carotene 3-hydroxylase: MY04_1511.

## Further reactions
- 4,4'-Diaponeurosporen-4-al => 4,4'-Diaponeurosporenic acid. 4,4'-Diaponeurosporen-4-al + Reduced acceptor + Oxygen <=> 4,4'-Diaponeurosporenic acid + Acceptor + H2O (R09728, EC 1.2.99.-). Catalysed by diapolycopene oxygenase: crtI (MY04_1513).
- alpha-Carotene => Zeinoxanthin. alpha-Carotene + 2 Reduced ferredoxin + H+ + Oxygen <=> Zeinoxanthin + 2 Oxidized ferredoxin + H2O (R07530, EC 1.14.15.24). Catalysed by beta-carotene 3-hydroxylase: MY04_1511.
- Canthaxanthin => Phoenicoxanthin. Canthaxanthin + 2 Reduced ferredoxin + H+ + Oxygen <=> Phoenicoxanthin + 2 Oxidized ferredoxin + H2O (R07568, EC 1.14.15.24). Catalysed by beta-carotene 3-hydroxylase: MY04_1511.
- Phoenicoxanthin => Astaxanthin. Phoenicoxanthin + 2 Reduced ferredoxin + H+ + Oxygen <=> Astaxanthin + 2 Oxidized ferredoxin + H2O (R07572, EC 1.14.15.24). Catalysed by beta-carotene 3-hydroxylase: MY04_1511.
- Prephytoene diphosphate => 15-cis-Phytoene. Prephytoene diphosphate <=> all-trans-Phytoene + Diphosphate (R07270, EC 2.5.1.32). Catalysed by 15-cis-phytoene synthase: MY04_1515.
- 4,4'-Diaponeurosporene => 4,4'-Diaponeurosporenic acid. 4,4'-Diaponeurosporene + 3 Reduced acceptor + 3 Oxygen <=> 4,4'-Diaponeurosporenic acid + 3 Acceptor + 4 H2O (R07654). Catalysed by diapolycopene oxygenase: crtI.
- 4,4'-Diapolycopene => 4,4'-Diapolycopenedial. 4,4'-Diapolycopene + 4 Reduced acceptor + 4 Oxygen <=> 4,4'-Diapolycopenedial + 4 Acceptor + 6 H2O (R09671, EC 1.14.99.44). Catalysed by diapolycopene oxygenase: crtI.
- alpha-Cryptoxanthin => Lutein. alpha-Cryptoxanthin + 2 Reduced ferredoxin + H+ + Oxygen <=> Lutein + 2 Oxidized ferredoxin + H2O (R07851, EC 1.14.15.24). Catalysed by beta-carotene 3-hydroxylase: MY04_1511.
- Echinenone => 3'-Hydroxyechinenone. Echinenone + 2 Reduced ferredoxin + H+ + Oxygen <=> 3'-Hydroxyechinenone + 2 Oxidized ferredoxin + H2O (R07561, EC 1.14.15.24). Catalysed by beta-carotene 3-hydroxylase: MY04_1511.
- 3'-Hydroxyechinenone => Adonixanthin. 3'-Hydroxyechinenone + 2 Reduced ferredoxin + H+ + Oxygen <=> Adonixanthin + 2 Oxidized ferredoxin + H2O (R07569, EC 1.14.15.24). Catalysed by beta-carotene 3-hydroxylase: MY04_1511.
- Echinenone => 3-Hydroxyechinenone. Echinenone + 2 Reduced ferredoxin + H+ + Oxygen <=> 3-Hydroxyechinenone + 2 Oxidized ferredoxin + H2O (R07562, EC 1.14.15.24). Catalysed by beta-carotene 3-hydroxylase: MY04_1511.
- 3-Hydroxyechinenone => Adonixanthin. 3-Hydroxyechinenone + 2 Reduced ferredoxin + H+ + Oxygen <=> Adonixanthin + 2 Oxidized ferredoxin + H2O (R07570, EC 1.14.15.24). Catalysed by beta-carotene 3-hydroxylase: MY04_1511.

This pathway is Carotenoid biosynthesis - Flammeovirga sp. MY04.
KEGG pathway flm00906
Class: Metabolism > Metabolism of terpenoids and polyketides

## Modules complete in this genome
- Lycopene biosynthesis, geranylgeranyl-PP => lycopene (M00097)
